A KEGG organism pathway
Organism: Mesorhizobium amorphae (Prokaryotes > Bacteria > Alphaproteobacteria > Mesorhizobium)
The steps and any description are KEGG's general ones. This genome's genes are matched to them by orthology.

## Reaction sequence 1
Step 1: 5-Phospho-alpha-D-ribose 1-diphosphate <=> 1-(5-Phospho-D-ribosyl)-ATP. 1-(5-Phospho-D-ribosyl)-ATP + Diphosphate <=> ATP + 5-Phospho-alpha-D-ribose 1-diphosphate (R01071, EC 2.4.2.17). Catalysed by ATP phosphoribosyltransferase: hisG (A6B35_09415); ATP phosphoribosyltransferase regulatory subunit: hisZ (A6B35_09410).
Step 2: 1-(5-Phospho-D-ribosyl)-ATP => Phosphoribosyl-AMP. 1-(5-Phospho-D-ribosyl)-ATP + H2O <=> Phosphoribosyl-AMP + Diphosphate (R04035, EC 3.6.1.31). Catalysed by phosphoribosyl-ATP pyrophosphohydrolase: A6B35_05030.
Step 3: Phosphoribosyl-AMP => 5-(5-Phospho-D-ribosylaminoformimino)-1-(5-phosphoribosyl)-imidazole-4-carboxamide. Phosphoribosyl-AMP + H2O <=> 5-(5-Phospho-D-ribosylaminoformimino)-1-(5-phosphoribosyl)-imidazole-4-carboxamide (R04037, EC 3.5.4.19). Catalysed by phosphoribosyl-AMP cyclohydrolase: A6B35_20885.
Step 4: 5-(5-Phospho-D-ribosylaminoformimino)-1-(5-phosphoribosyl)-imidazole-4-carboxamide <=> N-(5'-Phospho-D-1'-ribulosylformimino)-5-amino-1-(5''-phospho-D-ribosyl)-4-imidazolecarboxamide (R04640, EC 5.3.1.16). Catalysed by phosphoribosylformimino-5-aminoimidazole carboxamide ribotide isomerase: A6B35_05045.
Step 5: N-(5'-Phospho-D-1'-ribulosylformimino)-5-amino-1-(5''-phospho-D-ribosyl)-4-imidazolecarboxamide => D-erythro-1-(Imidazol-4-yl)glycerol 3-phosphate. N-(5'-Phospho-D-1'-ribulosylformimino)-5-amino-1-(5''-phospho-D-ribosyl)-4-imidazolecarboxamide + L-Glutamine <=> D-erythro-1-(Imidazol-4-yl)glycerol 3-phosphate + 1-(5'-Phosphoribosyl)-5-amino-4-imidazolecarboxamide + L-Glutamate (R04558, EC 4.3.2.10). Catalysed by imidazole glycerol-phosphate synthase subunit HisF: A6B35_05035; imidazole glycerol-phosphate synthase subunit HisH: A6B35_05055.
Step 6: D-erythro-1-(Imidazol-4-yl)glycerol 3-phosphate => 3-(Imidazol-4-yl)-2-oxopropyl phosphate. D-erythro-1-(Imidazol-4-yl)glycerol 3-phosphate <=> 3-(Imidazol-4-yl)-2-oxopropyl phosphate + H2O (R03457, EC 4.2.1.19). Catalysed by imidazoleglycerol-phosphate dehydratase: A6B35_05065.
Step 7: 3-(Imidazol-4-yl)-2-oxopropyl phosphate <=> L-Histidinol phosphate. L-Histidinol phosphate + 2-Oxoglutarate <=> 3-(Imidazol-4-yl)-2-oxopropyl phosphate + L-Glutamate (R03243, EC 2.6.1.9). Catalysed by histidinol-phosphate aminotransferase: A6B35_00665, A6B35_10515, A6B35_12815.
Step 8: L-Histidinol phosphate => L-Histidinol. L-Histidinol phosphate + H2O <=> L-Histidinol + Orthophosphate (R03013, EC 3.1.3.15). Catalysed by histidinol-phosphatase: A6B35_27970.
Step 9: L-Histidinol => L-Histidinal. L-Histidinol + NAD+ <=> L-Histidinal + NADH + H+ (R03012, EC 1.1.1.23). Catalysed by histidinol dehydrogenase: A6B35_08860.
Step 10: L-Histidinal => L-Histidine. L-Histidinal + H2O + NAD+ <=> L-Histidine + NADH + H+ (R01163, EC 1.1.1.23). Catalysed by histidinol dehydrogenase: A6B35_08860.

## Reaction sequence 2
Step 1: L-Histidine => Urocanate. L-Histidine <=> Urocanate + Ammonia (R01168, EC 4.3.1.3). Catalysed by histidine ammonia-lyase: A6B35_10255, A6B35_16650, A6B35_23570.
Step 2: Urocanate => 4-Imidazolone-5-propanoate. 4-Imidazolone-5-propanoate <=> Urocanate + H2O (R02914, EC 4.2.1.49). Catalysed by urocanate hydratase: A6B35_16660.
Step 3: 4-Imidazolone-5-propanoate => N-Formimino-L-glutamate. 4-Imidazolone-5-propanoate + H2O <=> N-Formimino-L-glutamate (R02288, EC 3.5.2.7). Catalysed by imidazolonepropionase: A6B35_16645.
Step 4: N-Formimino-L-glutamate => N-Formyl-L-glutamate. N-Formimino-L-glutamate + H2O <=> N-Formyl-L-glutamate + Ammonia (R02286, EC 3.5.3.13). Catalysed by formimidoylglutamate deiminase: A6B35_16640.
Step 5: N-Formyl-L-glutamate => L-Glutamate. N-Formyl-L-glutamate + H2O <=> Formate + L-Glutamate (R00525, EC 3.5.1.68). Catalysed by N-formylglutamate deformylase: A6B35_16655.

## Further reactions
* Imidazole-4-acetaldehyde => Imidazole-4-acetate. Imidazole-4-acetaldehyde + NAD+ + H2O <=> Imidazole-4-acetate + NADH + H+ (R04065, EC 1.2.1.3). Catalysed by aldehyde dehydrogenase (NAD+): A6B35_06190, A6B35_10605, A6B35_11355, A6B35_16790, A6B35_24905.
* N-Methylhistamine => Methylimidazole acetaldehyde. N-Methylhistamine + H2O + Oxygen <=> Methylimidazole acetaldehyde + Ammonia + Hydrogen peroxide (R04674, EC 1.4.3.4). Catalysed by monoamine oxidase: A6B35_03490, A6B35_01150.

This pathway is Histidine metabolism - Mesorhizobium amorphae.
KEGG pathway mamo00340
Class: Metabolism > Amino acid metabolism

## Modules complete in this genome
* Histidine biosynthesis, PRPP => histidine (M00026)
* Histidine degradation, histidine => N-formiminoglutamate => glutamate (M00045)
